Betaine biosynthesis via choline pathway in Photobacterium frigidiphilum

Class: Amine and polyamine biosynthesis. Proteins placed by automatic annotation (unreviewed entries).

Sub-pathway: betaine from betaine aldehyde
Step 1 of 1: betaine-aldehyde dehydrogenase (EC 1.2.1.8); choline dehydrogenase (EC 1.1.99.1). Genes: betA (C9J12_27175, A0A2T3J705)
  betaine aldehyde + NAD(+) + H2O = glycine betaine + NADH + 2 H(+) [RHEA:15305]
  choline + A = betaine aldehyde + AH2 [RHEA:17433]
Step 1 of 1: betaine-aldehyde dehydrogenase (EC 1.2.1.8). Genes: betB (C9J12_27170, A0A2T3J6X4)
  betaine aldehyde + NAD(+) + H2O = glycine betaine + NADH + 2 H(+) [RHEA:15305]
  betaine aldehyde + NADP(+) + H2O = glycine betaine + NADPH + 2 H(+) [RHEA:30067]

Not placed at a step:
Other members. Genes: betI (C9J12_27165, A0A2T3J6Z6)
